Pyridoxine 5'-phosphate biosynthesis in Massilia cavernae

Class: Cofactor biosynthesis. Proteins placed by automatic annotation (unreviewed entries).

Sub-pathway: pyridoxine 5'-phosphate from D-erythrose 4-phosphate
Step 3 of 5: phosphoserine transaminase (EC 2.6.1.52). Genes: serC (D3872_03975, A0A418Y6N0)
  O-phospho-L-serine + 2-oxoglutarate = 3-phosphooxypyruvate + L-glutamate [RHEA:14329]
  4-(phosphooxy)-L-threonine + 2-oxoglutarate = (R)-3-hydroxy-2-oxo-4-phosphooxybutanoate + L-glutamate [RHEA:16573]
Step 4 of 5: 4-hydroxythreonine-4-phosphate dehydrogenase (EC 1.1.1.262). Genes: pdxA (D3872_05730, A0A418Y5N9)
  4-(phosphooxy)-L-threonine + NAD(+) = 3-amino-2-oxopropyl phosphate + CO2 + NADH [RHEA:32275]
Step 5 of 5: pyridoxine 5'-phosphate synthase (EC 2.6.99.2). Genes: pdxJ (D3872_01770, A0A418Y809)
  3-amino-2-oxopropyl phosphate + 1-deoxy-D-xylulose 5-phosphate = pyridoxine 5'-phosphate + phosphate + 2 H2O + H(+) [RHEA:15265]
